Pyridoxal 5'-phosphate salvage in Nothoprocta pentlandii

Class: Cofactor metabolism. Proteins placed by automatic annotation (unreviewed entries).

Sub-pathway: pyridoxal 5'-phosphate from pyridoxal
Step 1 of 1: pyridoxal kinase (EC 2.7.1.35). Genes: Pdxk (NOTPEN_R02156, A0A7K6ZRS9)
  pyridoxal + ATP = pyridoxal 5'-phosphate + ADP + H(+) [RHEA:10224]
  pyridoxamine + ATP = pyridoxamine 5'-phosphate + ADP + H(+) [RHEA:25104]
  pyridoxine + ATP = pyridoxine 5'-phosphate + ADP + H(+) [RHEA:25108]

Not placed at a step:
Other members. Genes: Pnpo (NOTPEN_R09171, A0A7K7ADU8)
